Protoporphyrin-IX biosynthesis in Stutzerimonas stutzeri A1501

Class: Porphyrin-containing compound metabolism. Proteins placed by automatic annotation (unreviewed entries).

Sub-pathway: coproporphyrinogen-III from 5-aminolevulinate
Step 1 of 4: porphobilinogen synthase (EC 4.2.1.24). Genes: hemB (PST_0540, A4VGZ5)
  2 5-aminolevulinate = porphobilinogen + 2 H2O + H(+) [RHEA:24064]
Step 2 of 4: hydroxymethylbilane synthase (EC 2.5.1.61). Genes: hemC (PST_0524, A4VGX9)
  4 porphobilinogen + H2O = hydroxymethylbilane + 4 NH4(+) [RHEA:13185]
Step 3 of 4: uroporphyrinogen-III synthase (EC 4.2.1.75). Genes: hemD (PST_0525, A4VGY0)
  hydroxymethylbilane = uroporphyrinogen III + H2O [RHEA:18965]
Step 4 of 4: uroporphyrinogen decarboxylase (EC 4.1.1.37). Genes: hemE (PST_0563, A4VH18)
  uroporphyrinogen III + 4 H(+) = coproporphyrinogen III + 4 CO2 [RHEA:19865]

Sub-pathway: protoporphyrinogen-IX from coproporphyrinogen-III (AdoMet route)
Step 1 of 1: coproporphyrinogen dehydrogenase (EC 1.3.98.3). Genes: PST_1830 (A4VKK3), PST_1957 (A4VKY0), PST_2109 (A4VLC3)
  coproporphyrinogen III + 2 S-adenosyl-L-methionine = protoporphyrinogen IX + 2 5'-deoxyadenosine + 2 L-methionine + 2 CO2 [RHEA:15425]

Sub-pathway: protoporphyrin-IX from protoporphyrinogen-IX
Step 1 of 1. Genes: PST_0754 (A4VHK7), PST_1852 (A4VKM5)
  protoporphyrinogen IX + 3 A = protoporphyrin IX + 3 AH2 [RHEA:62000]
